# Protein biosynthesis > ribosome biogenesis > small ribosomal subunit (SSU) > SSU proteome > component RPSa

Organism: Anthoceros agrestis
Source: MapMan bin assignment (PLAZA 5.0)

Genes assigned to this bin (2):
- AagrBONN_evm.TU.Sc2ySwM_362.2611
- AagrBONN_evm.TU.Sc2ySwM_228.5617

Identifier: 17.1.3.1.1
Parent bin: Protein biosynthesis > ribosome biogenesis > small ribosomal subunit (SSU) > SSU proteome
